Hydrogen sulfide biosynthesis in Streptomyces liliifuscus

Class: Sulfur metabolism. Proteins placed by automatic annotation (unreviewed entries).

Sub-pathway: sulfite from sulfate
Step 2 of 3: adenylyl-sulfate kinase (EC 2.7.1.25). Genes: cysC (JEQ17_11870, A0A7T7I317), cysC (JEQ17_12870, A0A7T7I3N6)
  adenosine 5'-phosphosulfate + ATP = 3'-phosphoadenylyl sulfate + ADP + H(+) [RHEA:24152]
